# Shewanella sp. YLB-09

Carbohydrate-active enzymes of this genome, by CAZy family (locus or protein name [GenBank protein]).
Taxonomy ID: 2601269
Lineage: cellular organisms; Bacteria; Pseudomonadati; Pseudomonadota; Gammaproteobacteria; Alteromonadales; Shewanellaceae; Shewanella; unclassified Shewanella
Glycoside Hydrolases (GH) in 28 proteins; GlycosylTransferases (GT) in 26 proteins; Carbohydrate Esterases (CE) in 4 proteins; Carbohydrate-Binding Modules (CBM) in 11 proteins

GH1
  FS418_17115 [QFU23397.1]
GH2
  FS418_04795 [QFU25170.1]
GH3
  FS418_10635 (NagZ) [QFU25258.1]
  FS418_09635 [QFU22108.1]
  FS418_17105 [QFU23395.1]
GH18+CBM5+CBM5
  FS418_06795 [QFU21608.1]
GH19+CBM73
  FS418_06800 [QFU21609.1]
GH20
  FS418_07835 [QFU21797.1]
GH23
  FS418_17915 (MltF) [QFU23547.1]
  FS418_12370 [QFU22599.1]
  FS418_00840 [QFU25117.1]
  FS418_02450 [QFU25138.1]
GH23+CBM50+CBM50+CBM50
  FS418_12415 [QFU22608.1]
GH63
  FS418_26345 [QFU25007.1]
GH73
  FS418_17695 (FlgJ) [QFU23506.1]
GH77
  FS418_08135 (MalQ) [QFU21846.1]
GH94
  FS418_18420 [QFU25374.1]
GH103
  FS418_11435 [QFU22428.1]
  FS418_20735 (MltB) [QFU24033.1]
  FS418_12135 [QFU22557.1]
GH108
  FS418_19065 [QFU23751.1]
GHnc
  FS418_13660 [QFU22810.1]
  FS418_19490 [QFU25395.1]
  FS418_05960 [QFU21459.1]
  FS418_20740 [QFU24034.1]
GT1
  FS418_04285 [QFU21162.1]
GT2
  FS418_17205 [QFU23415.1]
  FS418_23410 [QFU24506.1]
  FS418_17320 [QFU23436.1]
  FS418_25305 [QFU24827.1]
GT4
  FS418_22290 [QFU24307.1]
  FS418_17330 [QFU23438.1]
GT5
  FS418_08160 [QFU25220.1]
GT9
  FS418_00610 [QFU20522.1]
  FS418_00575 [QFU20515.1]
  FS418_02220 [QFU20803.1]
  FS418_02185 [QFU20796.1]
GT19
  FS418_18605 (LpxB) [QFU23668.1]
GT26
  FS418_17315 [QFU23435.1]
  FS418_17210 [QFU23416.1]
GT28
  FS418_03390 (MurG) [QFU21009.1]
  FS418_01780 (MurG) [QFU20731.1]
GT30
  FS418_00550 [QFU20511.1]
  FS418_02160 [QFU20792.1]
GT35
  FS418_08150 (GlgP) [QFU21849.1]
GT51
  FS418_25040 [QFU24782.1]
  FS418_05510 (MrcB) [QFU21377.1]
GT104
  FS418_14315 (EarP) [QFU22924.1]
GT119
  FS418_03385 (FtsW) [QFU21008.1]
  FS418_20730 (RodA) [QFU24032.1]
GTnc
  FS418_09030 [QFU22001.1]
CE9
  FS418_09595 (NagA) [QFU22100.1]
  FS418_07845 (NagA) [QFU21799.1]
CE11
  FS418_03415 (LpxC) [QFU21014.1]
  FS418_01805 (LpxC) [QFU20736.1]
CBM6
  FS418_21450 [QFU24157.1]
CBM40+CBM40+GH33
  FS418_23575 [QFU24533.1]
CBM48+GH13
  FS418_08145 (GlgX) [QFU21848.1]
  FS418_08140 (GlgB) [QFU21847.1]
CBM50
  FS418_00175 [QFU20447.1]
  FS418_22985 [QFU24429.1]
  FS418_19640 [QFU25396.1]
CBMnc
  FS418_18425 [QFU25375.1]